Entner-Doudoroff pathway in Pseudomonas moorei

Class: Carbohydrate metabolism. Proteins placed by automatic annotation (unreviewed entries).

Member: phosphogluconate dehydratase (EC 4.2.1.12). Genes: edd (SAMN04490195_4248, A0A1H1HKB8)
  6-phospho-D-gluconate = 2-dehydro-3-deoxy-6-phospho-D-gluconate + H2O [RHEA:17277]
